Polycomb repressive complex - Macadamia integrifolia (macadamia nut)
KEGG pathway ming03083
Organism: Macadamia integrifolia (macadamia nut) (Eukaryotes > Plants > Eudicots > Protea family)
The steps and any description are KEGG's general ones. This genome's genes are matched to them by orthology.
Class: Genetic Information Processing > Chromosome

[Genes]
* 122090550: histone-lysine N-methyltransferase EZA1 isoform X1 [K11430; EC 2.1.1.356]
* 122063545: polycomb group protein FIE1-like [K11462]
* 122065491: polycomb group protein FIE1-like isoform X1 [K11462]
* 122078974: polycomb group protein EMF2B-like isoform X1 [K11463]
* 122063729: WD-40 repeat-containing protein MSI4-like isoform X1 [K10752]
* 122070213: WD-40 repeat-containing protein MSI4-like [K10752]
* 122073858: WD-40 repeat-containing protein MSI2-like isoform X1 [K10752]
* 122079755: WD-40 repeat-containing protein MSI1 [K10752]
* 122057098: probable UDP-N-acetylglucosamine--peptide N-acetylglucosaminyltransferase SPINDLY isoform X1 [K09667; EC 2.4.1.255]
* 122057743: probable UDP-N-acetylglucosamine--peptide N-acetylglucosaminyltransferase SEC [K09667; EC 2.4.1.255]
* 122086208: probable UDP-N-acetylglucosamine--peptide N-acetylglucosaminyltransferase SPINDLY [K09667; EC 2.4.1.255]
* 122089423: probable UDP-N-acetylglucosamine--peptide N-acetylglucosaminyltransferase SEC isoform X1 [K09667; EC 2.4.1.255]
* 122060021: putative E3 ubiquitin-protein ligase RING1a [K10695; EC 2.3.2.27]
* 122093841: putative E3 ubiquitin-protein ligase RING1a [K10695; EC 2.3.2.27]
* 122057906: ubiquitin-conjugating enzyme E2-17 kDa-like [K06689; EC 2.3.2.23]
* [EC:2.3.2.23]
* 122059276: ubiquitin-conjugating enzyme E2 28-like [K06689; EC 2.3.2.23]
* 122059594: ubiquitin-conjugating enzyme E2 28-like [K06689; EC 2.3.2.23]
* 122061337: ubiquitin-conjugating enzyme E2-17 kDa [K06689; EC 2.3.2.23]
* 122069919: ubiquitin-conjugating enzyme E2 D4-like [K06689; EC 2.3.2.23]
* 122070160: ubiquitin-conjugating enzyme E2 28-like [K06689; EC 2.3.2.23]
* 122073409: ubiquitin-conjugating enzyme E2 28-like [K06689; EC 2.3.2.23]
* 122081132: ubiquitin-conjugating enzyme E2-17 kDa [K06689; EC 2.3.2.23]
* 122087193: ubiquitin-conjugating enzyme E2-17 kDa-like [K06689; EC 2.3.2.23]
* 122088715: ubiquitin-conjugating enzyme E2 D1-like [K06689; EC 2.3.2.23]
* 122089193: ubiquitin-conjugating enzyme E2 11-like [K06689; EC 2.3.2.23]
* 122092691: ubiquitin-conjugating enzyme E2 28-like [K06689; EC 2.3.2.23]
* 122094172: ubiquitin-conjugating enzyme E2 5A-like [K06689; EC 2.3.2.23]
* 122069931: ubiquitin carboxyl-terminal hydrolase 2-like isoform X1 [K11844; EC 3.4.19.12]
* 122091700: ubiquitin carboxyl-terminal hydrolase 2-like [K11844; EC 3.4.19.12]
* 122061103: SKP1-like protein 1A [K03094]
* 122069264: SKP1-like protein 14 [K03094]
* 122071936: SKP1-like protein 1A [K03094]
* 122072092: SKP1-like protein 1B [K03094]
* 122072704: SKP1-like protein 1A [K03094]
* 122073705: SKP1-like protein 1B [K03094]
* 122080642: SKP1-like protein 1A [K03094]
* 122080717: SKP1-like protein 1A [K03094]
* 122084411: SKP1-like protein 1B [K03094]
* 122091592: SKP1-like protein 1A [K03094]
* 122060584: ubiquitin C-terminal hydrolase 13-like [K11838; EC 3.4.19.12]
* 122061098: ubiquitin C-terminal hydrolase 13-like [K11838; EC 3.4.19.12]
* 122070194: ubiquitin C-terminal hydrolase 12-like isoform X1 [K11838; EC 3.4.19.12]
* 122082462: ubiquitin C-terminal hydrolase 12-like [K11838; EC 3.4.19.12]
* 122086487: ubiquitin C-terminal hydrolase 12 isoform X1 [K11838; EC 3.4.19.12]
* 122074301: casein kinase II subunit beta-1-like [K03115]
* 122079550: putative casein kinase II subunit beta-4 isoform X1 [K03115]
* 122087089: casein kinase II subunit beta-1-like [K03115]
* 122061560: protein TRANSPARENT TESTA GLABRA 1-like [K11805]
* 122079931: WD repeat-containing protein LWD1 [K11805]
* 122087136: WD repeat-containing protein LWD2-like [K11805]
* 122088269: protein TRANSPARENT TESTA GLABRA 1-like [K11805]
* 122079264: uncharacterized protein LOC122079264 isoform X1 [K14827]
* 122060046: histone acetyltransferase HAC1-like isoform X1 [K04498; EC 2.3.1.48]
* 122076546: histone acetyltransferase HAC1-like isoform X1 [K04498; EC 2.3.1.48]
* 122078817: histone acetyltransferase HAC1-like [K04498; EC 2.3.1.48]
* 122057817: transcription factor-like protein DPB [K04683]
* 122074772: transcription factor-like protein DPB [K04683]
* 122086130: transcription factor-like protein DPB isoform X1 [K04683]
* 122059949: COMPASS-like H3K4 histone methylase component WDR5A [K14963]
* 122071109: COMPASS-like H3K4 histone methylase component WDR5A [K14963]
* 122091769: COMPASS-like H3K4 histone methylase component WDR5B [K14963]
* 122077796: histone deacetylase 9 [K06067; EC 3.5.1.98]
* 122083906: histone deacetylase 19 isoform X1 [K06067; EC 3.5.1.98]
* 122088299: histone deacetylase 6 [K06067; EC 3.5.1.98]
